# Cell wall organisation > pectin

Organism: Zea mays
Source: MapMan bin assignment (MapMan store resource 537)

Cell wall organisation > pectin > homogalacturonan (46):
- LOC100277001 (pectinesterase)
- LOC100286061 (uncharacterized LOC100286061)
- LOC100284984 (pectinesterase-1)
- LOC103636065 (pectinesterase)
- LOC100381320 (ripening-related protein)
- LOC103637955 (pectinesterase)
- LOC542462 (pectin methylesterase 1)
- LOC100280001 (uncharacterized LOC100280001)
- LOC103636111 (putative pectinesterase 11)
- LOC100381610 (uncharacterized LOC100381610)
- LOC100384243 (uncharacterized LOC100384243)
- LOC111590550 (putative pectinesterase 11)
- LOC100192958 (Polygalacturonate 4-alpha-galacturonosyltransferase)
- Zm00001d028351
- LOC103635516 (pectinesterase)
- LOC100272653 (uncharacterized LOC100272653)
- LOC103647616 (polygalacturonate 4-alpha-galacturonosyltransferase)
- LOC100281856 (pectinesterase-2)
- LOC100216962 (uncharacterized LOC100216962)
- LOC103633569 (uncharacterized LOC103633569)
- LOC100381490 (pectinesterase)
- LOC103633883 (probable pectinesterase 15)
- LOC103636664 (probable pectinesterase 53)
- LOC103646016 (cell wall / vacuolar inhibitor of fructosidase 2)
- LOC100285437 (uncharacterized LOC100285437)
- LOC103635870 (probable pectinesterase 53)
- Zm00001d042983
- LOC103640441 (pectinesterase 31)
- LOC100192027 (uncharacterized LOC100192027)
- LOC107648854 (putative pectinesterase/pectinesterase inhibitor 58)
- LOC100383199 (uncharacterized LOC100383199)
- LOC100280285 (pectinesterase)
- LOC103646060 (probable methyltransferase PMT13)
- LOC100284955 (pectinesterase-1)
- LOC107546770 (Pectinesterase 5)
- LOC100191781 (uncharacterized LOC100191781)
- LOC100272930 (putative pectinesterase/pectinesterase inhibitor 51)
- LOC100280019 (uncharacterized LOC100280019)
- LOC100191701 (pectinesterase)
- Zm00001d042625
- Zm00001d047251
- LOC103633554 (pectinesterase)
- LOC103650113 (pectinesterase)
- LOC103633411 (pectinesterase QRT1)
- LOC100276063 (uncharacterized LOC100276063)
- LOC103630641 (probable pectinesterase 53)

Cell wall organisation > pectin > rhamnogalacturonan I (48):
- LOC103639539 (O-fucosyltransferase family protein)
- LOC103649706 (uncharacterized LOC103649706)
- LOC100191500 (Galactan beta-14-galactosyltransferase GALS1)
- LOC103639891 (uncharacterized LOC103639891)
- LOC103635629 (beta-galactosidase 7)
- LOC100381616 (uncharacterized LOC100381616)
- LOC100382034 (beta-galactosidase)
- LOC103635853 (Inner membrane protein oxaA)
- LOC100383057 (O-fucosyltransferase family protein)
- LOC100278639 (uncharacterized LOC100278639)
- LOC103634857 (rhamnogalacturonan I rhamnosyltransferase 1)
- LOC100285167 (uncharacterized LOC100285167)
- LOC100383586 (putative DUF231 domain containing family protein)
- LOC100283569 (glyoxal oxidase)
- LOC103654454 (probable beta-D-xylosidase 7)
- LOC103651681 (protein trichome birefringence-like 11)
- LOC100275601 (uncharacterized LOC100275601)
- LOC100282597 (uncharacterized LOC100282597)
- LOC103630624 (uncharacterized LOC103630624)
- LOC100286190 (auxin-independent growth promoter-like protein)
- LOC103627678 (O-fucosyltransferase family protein)
- LOC103639582 (beta-galactosidase 5)
- LOC100194296 (uncharacterized LOC100194296)
- LOC103646920 (probable beta-D-xylosidase 7)
- LOC103652835 (alpha-L-arabinofuranosidase 1-like)
- LOC100384721 (uncharacterized LOC100384721)
- LOC100191631 (beta-galactosidase)
- LOC100502339 (putative O-Glycosyl hydrolase superfamily protein)
- LOC103634607 (O-fucosyltransferase family protein)
- Zm00001d004462
- LOC100384558 (uncharacterized LOC100384558)
- LOC100383352 (Beta-galactosidase 11)
- LOC100193089 (uncharacterized LOC100193089)
- LOC100382452 (uncharacterized LOC100382452)
- LOC100280070 (putative O-Glycosyl hydrolase superfamily protein)
- LOC103635859 (Inner membrane protein oxaA)
- LOC103634588 (alpha-L-arabinofuranosidase 1)
- LOC100191418 (putative O-Glycosyl hydrolase superfamily protein)
- LOC100274607 (beta-galactosidase 15)
- LOC100279508 (uncharacterized LOC100279508)
- LOC100279996 (Beta-D-xylosidase 4)
- LOC100193890 (alpha-L-arabinofuranosidase 1)
- LOC103654804 (beta-galactosidase 4)
- LOC100192046 (exostosin-like protein)
- LOC103635877 (uncharacterized LOC103635877)
- LOC103638806 (probable beta-D-xylosidase 2)
- LOC100304383 (O-fucosyltransferase family protein)
- LOC100272556 (Beta-galactosidase 1)

Cell wall organisation > pectin > rhamnogalacturonan II (12):
- LOC100191165 (2-dehydro-3-deoxyphosphooctonate aldolase)
- LOC100276040 (UDP-D-xylose:L-fucose alpha-13-D-xylosyltransferase MGP4)
- LOC100277365 (uncharacterized LOC100277365)
- LOC100384615 (putative arabinose 5-phosphate isomerase)
- LOC103630161 (G-type lectin S-receptor-like serine/threonine-protein kinase At2g19130)
- LOC103634492 (sialyltransferase-like protein 4)
- LOC109943657 (sialyltransferase-like protein 4)
- LOC542667 (CMP-KDO synthetase 1)
- LOC732744 (sialyltransferase like protein)
- LOC732745 (sialyltransferase like protein)
- Zm00001d018140
- Zm00001d021320

Cell wall organisation > pectin > xylogalacturonan (3):
LOC103627408, LOC103632072, LOC103639747

Cell wall organisation > pectin > modification and degradation (46):
Zm00001d042553 LOC100383497 LOC109940010 LOC100502180 LOC100273728 LOC103649870 LOC103651025 LOC100276901 LOC100280212 LOC103652245 LOC103635595 LOC100274158 LOC100273705 LOC103644219 LOC103630435 LOC103641832 LOC103629683 LOC103654216 LOC103630388 LOC100281162 LOC100382408 LOC103644217 LOC103632591 LOC103639219 LOC100281581
LOC100274042 LOC103637332 LOC100191660 LOC100284816 LOC103627760 LOC103635761 Zm00001d031671 LOC100194145 LOC103636409 LOC100274457 LOC100284356 LOC100284055 LOC100285650 LOC107275230 LOC100279594 LOC100193539 LOC103644218 LOC103636583 LOC100279065 LOC103647008 LOC100191933

Identifier: 21.3
Parent bin: Cell wall organisation
Child terms with annotated genes: Cell wall organisation > pectin > homogalacturonan (46); Cell wall organisation > pectin > rhamnogalacturonan I (48); Cell wall organisation > pectin > rhamnogalacturonan II (12); Cell wall organisation > pectin > xylogalacturonan (3); Cell wall organisation > pectin > modification and degradation (46)
